One subsystem of EMBL GEMs Anaerocolumna aminovalerica DSM 1283, a genome-scale metabolic model of Anaerocolumna aminovalerica DSM 1283: 19 reactions and 25 genes.
The model file names no subsystems; reactions are grouped by the subsystem or pathway that their identifiers have in BiGG, VMH, KEGG or MetaCyc, so a group may be only a fragment of its pathway.

reaction | equation | compartment | EC | gene rule | PMID
3-deoxy-D-arabino-heptulosonate 7-phosphate synthetase | D-Erythrose 4-phosphate + H2O + Phosphoenolpyruvate -> 2-Dehydro-3-deoxy-D-arabino-heptonate 7-phosphate + Phosphate | cytosol | 2.5.1.54 | WP_091683411.1 or WP_091684337.1 | -
3-dehydroquinate synthase | 2-Dehydro-3-deoxy-D-arabino-heptonate 7-phosphate -> 3-Dehydroquinate + Phosphate | cytosol | 4.2.3.4 | WP_091684197.1 | -
3-dehydroquinate dehydratase, irreversible | 3-Dehydroquinate -> 3-Dehydroshikimate + H2O | cytosol | 4.2.1.10 | WP_091684600.1 | -
Shikimate dehydrogenase | 3-Dehydroshikimate + H+ + Nicotinamide adenine dinucleotide phosphate - reduced <-> Nicotinamide adenine dinucleotide phosphate + Shikimate | cytosol | 1.1.1.282 | WP_091686028.1 | -
Shikimate kinase | ATP + Shikimate -> ADP + H+ + Shikimate 5-phosphate | cytosol | 2.7.1.71 | WP_091684598.1 or WP_091687358.1 | -
3-phosphoshikimate 1-carboxyvinyltransferase | Phosphoenolpyruvate + Shikimate 5-phosphate <-> 5-O-(1-Carboxyvinyl)-3-phosphoshikimate + Phosphate | cytosol | 2.5.1.19 | WP_091684596.1 | -
Chorismate synthase | 5-O-(1-Carboxyvinyl)-3-phosphoshikimate -> Chorismate + Phosphate | cytosol | 4.2.3.5 | WP_091688936.1 | -
Anthranilate synthase | Chorismate + L-Glutamine -> Anthranilate + L-Glutamate + H+ + Pyruvate | cytosol | 4.1.3.27 | WP_091684355.1 or WP_091687857.1 or (WP_091687856.1 and WP_091687857.1) | -
Anthranilate phosphoribosyltransferase | Anthranilate + 5-Phospho-alpha-D-ribose 1-diphosphate -> Diphosphate + N-(5-Phospho-D-ribosyl)anthranilate | cytosol | 2.4.2.18 | WP_091687857.1 or WP_091687858.1 | -
Phosphoribosylanthranilate isomerase (irreversible) | N-(5-Phospho-D-ribosyl)anthranilate -> 1-(2-Carboxyphenylamino)-1-deoxy-D-ribulose 5-phosphate | cytosol | 5.3.1.24 | WP_091685327.1 or WP_091687859.1 | -
Indole-3-glycerol-phosphate synthase | 1-(2-Carboxyphenylamino)-1-deoxy-D-ribulose 5-phosphate + H+ -> C'-(3-Indolyl)-glycerol 3-phosphate + CO2 + H2O | cytosol | 4.1.1.48 | WP_091687883.1 | -
Tryptophan synthase (indoleglycerol phosphate) | C'-(3-Indolyl)-glycerol 3-phosphate + L-Serine -> Glyceraldehyde 3-phosphate + H2O + L-Tryptophan | cytosol | 4.2.1.20 | WP_091687860.1 and WP_091687861.1 | -
Tryptophan synthase (indoleglycerol phosphate) | C'-(3-Indolyl)-glycerol 3-phosphate -> Glyceraldehyde 3-phosphate + Indole | cytosol | 4.2.1.20 | WP_091687861.1 | -
Tryptophan synthase (indole) | Indole + L-Serine -> H2O + L-Tryptophan | cytosol | 4.2.1.20 | WP_091687860.1 | -
Phenylalanine transaminase | 2-Oxoglutarate + L-Phenylalanine <-> L-Glutamate + Phenylpyruvate | cytosol | 2.6.1.9 | WP_091683401.1 or WP_091685161.1 or WP_091687558.1 or WP_091688881.1 | -
Tyrosine transaminase | 2-Oxoglutarate + L-Tyrosine <-> 3-(4-Hydroxyphenyl)pyruvate + L-Glutamate | cytosol | 2.6.1.1, 2.6.1.5, 2.6.1.57 | WP_091683401.1 or WP_091685161.1 or WP_091687558.1 or WP_091688881.1 | -
Chorismate mutase | Chorismate -> Prephenate | cytosol | 5.4.99.5 | WP_091684337.1 or WP_091686065.1 or WP_091687687.1 | -
Prephenate dehydrogenase | Nicotinamide adenine dinucleotide + Prephenate -> 3-(4-Hydroxyphenyl)pyruvate + CO2 + Nicotinamide adenine dinucleotide - reduced | cytosol | 1.3.1.12 | WP_091684336.1 | -
Prephenate dehydratase | H+ + Prephenate -> CO2 + H2O + Phenylpyruvate | cytosol | 4.2.1.91 | WP_091686065.1 | -

Subsystem: Tyrosine, Tryptophan, and Phenylalanine Metabolism